Organism: Danio rerio

Inferred computationally, by protein orthology, from the curated human pathway; names of forms and residue numbers follow that pathway's proteins.

Steps:

Step 1. Oxoeicosanoid receptor can bind oxoeicosanoid
Reaction: OXER1 [plasma membrane] + 5-oxoETE [extracellular region] → OXER1:5-oxoETE [plasma membrane]
Where:
  OXER1:5-oxoETE = complex of OXER1, 5-oxoETE
PMID: 12606753, 12065583

Members (sub-pathways included) (15): A0A8M9QB08, F1QUW3, cmklr2, cysltr1, ltb4r, ltb4r2b, ptger1a, ptger2a, ptger3, ptger4a, ptgfr, ptgir, si:dkey-42l23.2, tbxa2r, zgc:194202

Name of the pathway: Eicosanoid ligand-binding receptors
Reactome R-DRE-391903

Part of: Class A/1 (Rhodopsin-like receptors)
Sub-pathways:
- Prostanoid ligand receptors
- Leukotriene receptors

PMID: 7938166, 12615958, 15001665